EMBL GEMs Tenuibacillus multivorans CGMCC 1 3442, a genome-scale metabolic model of Tenuibacillus multivorans CGMCC 1 3442: subsystems with one or two reactions
The model file names no subsystems; reactions are grouped by the subsystem or pathway that their identifiers have in BiGG, VMH, KEGG or MetaCyc, so a group may be only a fragment of its pathway.

- 2-Oxoglutarate + H+ + Isochorismate => 2-Succinyl-6-hydroxy-2,4-cyclohexadiene-1-carboxylate + CO2 + Pyruvate in the cytosol. 2 succinyl 6 hydroxy 2 4 cyclohexadiene 1 carboxylate synthase (EC 2.2.1.9, 2.5.1.64, 4.1.1.71), encoded by WP_093857868.1.
Subsystem: Ubiquinone and other terpenoid-quinone biosynthesis

- CoA + 3-Oxoadipyl-CoA => Acetyl-CoA + Succinyl-CoA in the cytosol. 3-oxoadipyl-CoA thiolase (EC 2.3.1.174), encoded by WP_093856824.1.
Subsystem: Benzoate degradation

- 4-Aminobutanal + H2O + NADP+ => 4-Aminobutanoate + 2 H+ + NADPH in the cytosol. 4-Aminobutyraldehyde:NAD+ oxidoreductase (EC 1.2.1.3), encoded by WP_093855227.1.
Subsystem: Urea cycle and metabolism of amino groups

- ATP + CoA + Propionate (n-C3:0) => AMP + Propanoyl-CoA + Diphosphate in the cytosol. Acetyl-CoA synthase (propionate) (EC 6.2.1.17), encoded by WP_093855110.1 or WP_093857169.1.
- ATP + Bicarbonate + Propanoyl-CoA => ADP + H+ + (S)-Methylmalonyl-CoA + Phosphate in the cytosol. Propionyl-CoA carboxylase (EC 6.4.1.3), encoded by WP_093856018.1 or WP_093856985.1 or (WP_093856018.1 and WP_093856982.1).
Subsystem: Propanoate metabolism

- CoA + NAD+ + R Acetoin => Acetaldehyde + Acetyl-CoA + H+ + NADH in the cytosol. Acetoin dehydrogenase, encoded by WP_093857514.1 and WP_093857515.1 and WP_093857516.1.
Subsystem: Alternate Carbon, Butanediol Metabolism

- DAMP + DATP <=> 2 DADP in the cytosol. Adenylate kinase (d form), encoded by WP_093857728.1.
- ATP + H+ + Sulfate => Adenosine 5'-phosphosulfate + Diphosphate in the cytosol. Sulfate adenylyltransferase (EC 2.7.7.4), encoded by WP_093856999.1.
Subsystem: Nucleotides

- 5-amino-1-(5-phospho-D-ribosyl)imidazole + H2O => 4-Amino-5-hydroxymethyl-2-methylpyrimidine + Glycolaldehyde + 0.5 O2 + Phosphate in the cytosol. 4 amino 5 hydroxymethyl 2 methylpyrimidine synthetase, no gene assigned.
Subsystem: Coenzymes and prosthetic groups

- 5-amino-1-(5-phospho-D-ribosyl)imidazole + ATP + CO2 + H2O => 5-amino-1-(5-phospho-D-ribosyl)imidazole-4-carboxylate + ADP + 2 H+ + Phosphate in the cytosol. Phosphoribosylaminoimidazole carboxylase  ATP dependent, encoded by WP_093857739.1 and WP_093857740.1.
Subsystem: Purine metabolism (De novo)

- 2-Oxoglutarate + D-Alanine <=> D-Glutamate + Pyruvate in the cytosol. D-alanine transaminase (EC 2.6.1.21), encoded by WP_093856353.1.
Subsystem: Stickland Reaction

- D-Glyceraldehyde + H+ + NADPH => Glycerol + NADP+ in the cytosol. Alcohol dehydrogenase  glycerol  NADP (EC 1.1.1.72), encoded by WP_093857181.1.
- D-Glyceraldehyde + H2O + NAD+ => (R)-Glycerate + 2 H+ + NADH in the cytosol. D-Glyceraldehyde dehydrogenase (EC 1.2.1.3), encoded by WP_093855227.1 or WP_093856822.1 or WP_093857167.1.
Subsystem: Glycerolipid metabolism

- Formaldehyde + H2O + NAD+ => Formate + 2 H+ + NADH in the cytosol. Aldehyde dehydrogenase  formaldehyde  NAD (EC 1.2.1.46), encoded by WP_093856822.1.
Subsystem: Redox Metabolism

- ATP [cytosol] + H2O [cytosol] + L-Arginine [extracellular space] => ADP [cytosol] + L-Arginine [cytosol] + H+ [cytosol] + Phosphate [cytosol]. L-arginine transport via ABC system (EC 3.6.3.21), encoded by WP_093856646.1 and WP_093856647.1 and WP_093856648.1.
Subsystem: ATP-driven transport

- Betaine aldehyde + H2O + NADP+ => Glycine betaine + 2 H+ + NADPH in the cytosol. Betaine-aldehyde dehydrogenase (EC 1.2.1.8), encoded by WP_093856822.1.
- H2O + Choline sulfate => Choline + H+ + Sulfate in the cytosol. CHOLINE-SULFATASE-RXN (EC 3.1.6.6), encoded by WP_093856428.1.
Subsystem: Alternate Carbon and Nitrogen source, Amines and Polyamines Metabolism

- H2O + NAD+ + Benzaldehyde => 2 H+ + NADH + Benzoate in the cytosol. Benzaldehyde dehydrogenase (EC 1.2.1.29), encoded by WP_093855859.1.
- H2O + NAD+ + 4-Hydroxybenzaldehyde => 4-Hydroxybenzoate + 2 H+ + NADH in the cytosol. VNDH 2 (EC 1.2.1.64), encoded by WP_093855859.1.
Subsystem: Aromatic Compound degradation

- Choline + NAD+ => Betaine aldehyde + H+ + NADH in the cytosol. Choline dehydrogenase (EC 1.1.1.1), encoded by WP_093857469.1.
- D-Alanine + H2O + O2 => Hydrogen peroxide + Ammonium + Pyruvate in the cytosol. D amino acid oxidase (EC 1.4.3.3), encoded by WP_093857346.1.
Subsystem: Other Amino Acid Metabolism

- ATP [cytosol] + H2O [cytosol] + Choline sulfate [periplasm] => ADP [cytosol] + H+ [cytosol] + Phosphate [cytosol] + Choline sulfate [cytosol]. Choline sulfate ABC transporter, encoded by WP_093857313.1 and WP_093857315.1 and WP_093857316.1.
Subsystem: Transport, ABC system

- GTP + 3 H2O => Formate + 2 H+ + Diphosphate + 2 5 Diamino 6 hydroxy 4 5 phosphoribosylamino pyrimidine in the cytosol. GTP cyclohydrolase II, encoded by WP_093857883.1.
- H+ + H2O + 2 5 Diamino 6 hydroxy 4 5 phosphoribosylamino pyrimidine => 5-Amino-6-(5'-phosphoribosylamino)uracil + Ammonium in the cytosol. Diaminohydroxyphosphoribosylaminopyrimidine deaminase, no gene assigned.
Subsystem: Riboflavin metabolism

- Farnesyl diphosphate + 7 Isopentenyl diphosphate => 7 Diphosphate + All trans Decaprenyl diphosphate in the cytosol. Decaprenyl synthase (EC 2.5.1.91), no gene assigned.
- Isopentenyl diphosphate + All trans Decaprenyl diphosphate => Diphosphate + Undecaprenyl diphosphate in the cytosol. Undecaprenyl-diphosphate synthase, encoded by WP_093855639.1.
Subsystem: Polyprenyl Metabolism

- ATP + 7 CoA + 6 FAD + 6 H2O + 6 NAD+ + Tetradecanoate (n-C14:0) => 7 Acetyl-CoA + AMP + 6 FADH2 + 6 H+ + 6 NADH + Diphosphate in the cytosol. Fatty acid oxidation (tetradecanoate), no gene assigned.
- ATP + 9 CoA + 7 FAD + 8 H2O + 8 NAD+ + Octadecenoate (n-C18:1) => 9 Acetyl-CoA + AMP + 7 FADH2 + 8 H+ + 8 NADH + Diphosphate in the cytosol. FAO10, no gene assigned.
Subsystem: Fatty Acid Metabolism

- D-Fructose 1-phosphate <=> Dihydroxyacetone phosphate + D-Glyceraldehyde in the cytosol. D Fructose 1 phosphate D glyceraldehyde 3 phosphate lyase (EC 4.1.2.13), encoded by WP_093855459.1.
- NAD+ + D-Sorbitol => D-Fructose + H+ + NADH in the cytosol. D sorbitol dehydrogenase  D fructose producing (EC 1.1.1.15), encoded by WP_093857566.1.
Subsystem: Fructose and mannose metabolism

- O2 + Flavin mononucleotide reduced + Hexanesulfonate => FMN + H+ + H2O + Sulfite + Hexanal in the cytosol. FMN dependent monooxygenase  hexanesulfonate, no gene assigned.
- O2 + Taurine + Flavin mononucleotide reduced => FMN + H+ + H2O + Sulfite + Aminoacetaldehyde in the cytosol. FMN dependent monooxygenase  taurine, no gene assigned.
Subsystem: Phosphate and sulfur

- 5,6,7,8-Tetrahydrofolate + S Aminomethyldihydrolipoylprotein => 5,10-Methylenetetrahydrofolate + Ammonium + Dihydrolipolprotein in the cytosol. Glycine cleavage complex (EC 2.1.2.10), encoded by WP_093856075.1 or (WP_093856075.1 and WP_093857199.1).
Subsystem: One carbon pool by folate

- 2 Reduced glutathione + Hydrogen peroxide => Oxidized glutathione + 2 H2O in the cytosol. Glutathione peridoxase (EC 1.11.1.9), encoded by WP_093855852.1.
Subsystem: Glutathione metabolism

- CO2 + H2O <=> H+ + Bicarbonate in the cytosol. HCO3 equilibration reaction (EC 4.2.1.1), encoded by WP_093855200.1 (can also be spontaneous).
Subsystem: Butanoate metabolism

- 2-Hydroxyhepta-2-4-dienedioate <=> 2-Oxohept-3-ene-1,7-dioate in the cytosol. 2-hydroxyhepta-2,4-diene-1,7-dioate isomerase, encoded by WP_093856898.1 or WP_093857601.1 or WP_093857602.1.
- H2O + 2-Oxohept-3-ene-1,7-dioate => 2,4-Dihydroxyhept-2-enedioate in the cytosol. 2-oxo-hept-3-ene-1,7-dioate hydratase (EC 4.2.1.-), no gene assigned.
Subsystem: Tyrosine metabolism

- Hydroxymethylglutaryl CoA => Acetoacetate + Acetyl-CoA in the cytosol. Hydroxymethylglutaryl-CoA lyase (EC 4.1.3.4), encoded by WP_093856983.1.
Subsystem: Terpenoid backbone biosynthesis

- Butanoyl-CoA <=> Isobutyryl-CoA in the cytosol. Isobutyryl-CoA mutase (EC 5.4.99.13), encoded by WP_093856020.1 and WP_093856021.1.
- Myo-Inositol + NAD+ => H+ + NADH + 2-Inosose in the cytosol. Inositol 2-dehydrogenase (EC 1.1.1.18), encoded by WP_093857796.1 or WP_093857798.1.
Subsystem: Central Metabolism

- H+ [extracellular space] + Isocitrate [extracellular space] <=> H+ [cytosol] + Isocitrate [cytosol]. Isocitrate transport inout via proton symport, no gene assigned.
Subsystem: ICIT transport

- Potassium [cytosol] + H+ [extracellular space] => H+ [cytosol] + Potassium [extracellular space]. Potassium transport out via proton antiport, encoded by WP_093856161.1 or WP_093856162.1 or WP_093856163.1 or WP_093856165.1 or WP_093856166.1 or WP_093856957.1.
Subsystem: Channel-type facilitator

- H2O + Maltose => 2 D-Glucose in the cytosol. Alpha glucosidase (EC 3.2.1.20), encoded by WP_093855199.1.
Subsystem: Starch and sucrose metabolism

- H+ + NADPH + 0.5 O2 => H2O + NADP+ in the cytosol. Mehler reaction (EC 1.6.3.2), encoded by WP_093855252.1 or WP_093857597.1.
Subsystem: Photosynthesis

- D-Glucose 6-phosphate => 1D-myo-Inositol 1-phosphate in the cytosol. Myo Inositol 1 phosphate synthase (EC 5.5.1.4), encoded by WP_093857808.1.
Subsystem: Inositol phosphate metabolism

- CoA + NAD+ + Propanal <=> H+ + NADH + Propanoyl-CoA in the cytosol. Methylmalonate-semialdehyde dehydrogenase (propanol) (EC 1.2.1.87), no gene assigned.
Subsystem: 1 2 Propanediol Catabolism

- ATP + Deamino-NAD+ + L-Glutamine + H2O => AMP + L-Glutamate + H+ + NAD+ + Diphosphate in the cytosol. Nicotinate-mononucleotide adenylyltransferase (EC 6.3.5.1), encoded by WP_093856206.1.
- Phosphate + N Ribosylnicotinamide C11H15N2O5 <=> H+ + Nicotinamide + Alpha-D-Ribose 1-phosphate in the cytosol. Purine nucleoside phosphorylase (EC 2.4.2.1), encoded by WP_093857143.1 or WP_093857885.1.
Subsystem: NAD Metabolism

- H+ + Nicotinate + 5-Phospho-alpha-D-ribose 1-diphosphate => Nicotinate D-ribonucleotide + Diphosphate in the cytosol. NAPRTase (EC 2.4.2.11), encoded by WP_093857503.1.
Subsystem: Nicotinate and nicotinamide metabolism

- Ubiquinol-8 [cytosol] + Nitrate [periplasm] => Ubiquinone-8 [cytosol] + H2O [periplasm] + Nitrite [periplasm]. Nitrate reductase (Ubiquinol-8), no gene assigned.
- 3 Menaquinol 8 [cytosol] + 2 H+ [periplasm] + Nitrite [periplasm] => 3 Menaquinone 8 [cytosol] + 2 H2O [periplasm] + Ammonium [periplasm]. Nitrite Reductase (Menaquinole-8, periplasm), no gene assigned.
Subsystem: Nitrogen metabolism

- ATP + H2O => ADP + H+ + Phosphate in the cytosol. Nucleoside-triphosphatase (ATP) (EC 3.6.4.9), encoded by WP_093855063.1 or WP_093855717.1 or WP_093856137.1.
- ATP + H2O => ADP + H+ + Phosphate in the cytosol. ATP maintenance requirement (EC 3.6.1.15, 3.6.1.3, 3.6.1.5), spontaneous (no gene).
Subsystem: Biomass and maintenance functions

- H2O + Raffinose => D-Galactose + Sucrose in the cytosol. Raffinose galactohydrolase (EC 3.2.1.22), no gene assigned.
Subsystem: Galactose metabolism

- H+ [extracellular space] + Ribitol [extracellular space] => H+ [cytosol] + Ribitol [cytosol]. Ribitol transport in via proton symporter, no gene assigned.
- NAD+ + Ribitol <=> H+ + NADH + D-Ribulose in the cytosol. Ribitol dehydrogenase (EC 1.1.1.56), encoded by WP_093856668.1.
Subsystem: Pentose and glucuronate interconversions

- H+ + NADPH + Succinyl-CoA <=> CoA + NADP+ + Succinic semialdehyde in the cytosol. Succinyl-coA reductase (NADPH) (EC 1.2.1.76), encoded by WP_093857604.1.
Subsystem: Oxidoreduction of electron transfer metabolites

- ATP [cytosol] + H2O [cytosol] + Succinate [extracellular space] => ADP [cytosol] + H+ [cytosol] + Phosphate [cytosol] + Succinate [cytosol]. Succinate transport via ABC system, encoded by WP_093856902.1.
Subsystem: SUCC transport

- Hydrogen peroxide + Reduced thioredoxin => 2 H2O + Oxidized thioredoxin in the cytosol. Hydrogen peroxide reductase (thioredoxin) (EC 1.11.1.16), encoded by WP_093856260.1 and WP_093857925.1.
Subsystem: Cofactor and Prosthetic Group Metabolism

- L-Allo-threonine => Acetaldehyde + Glycine in the cytosol. L-allo-Threonine Aldolase (EC 4.1.2.5), no gene assigned.
Subsystem: Glycine, serine, alanine, and threonine metabolism

- H2O + Thiamin => 4-Amino-5-hydroxymethyl-2-methylpyrimidine + 4-Methyl-5-(2-hydroxyethyl)-thiazole + H+ in the cytosol. Thiaminase (EC 3.5.99.2), encoded by WP_093857972.1.
Subsystem: Thiamine metabolism

- 2-Oxoglutarate + L-Tryptophan <=> L-Glutamate + Indolepyruvate in the cytosol. Tryptophan transaminase (EC 2.6.1.27), encoded by WP_093855385.1.
Subsystem: Tryptophan metabolism

- H2O + UDP-N-acetyl-D-glucosamine => N-Acetyl-D-mannosamine + H+ + UDP in the cytosol. UDP-N-acetyl-D-glucosamine 2-epimerase (Hydrolysis) (EC 5.1.3.7), encoded by WP_093855567.1.
Subsystem: Aminosugar metabolism